Streptococcus dysgalactiae subsp. equisimilis MGCS36033

Carbohydrate-active enzymes of this genome, by CAZy family (locus or protein name [GenBank protein]).
Taxonomy ID: 119602
Lineage: cellular organisms; Bacteria; Bacillati; Bacillota; Bacilli; Lactobacillales; Streptococcaceae; Streptococcus; Streptococcus dysgalactiae group; Streptococcus dysgalactiae
Glycoside Hydrolases (GH) in 32 proteins; GlycosylTransferases (GT) in 16 proteins; Polysaccharide Lyases (PL) in 2 proteins; Carbohydrate Esterases (CE) in 2 proteins; Carbohydrate-Binding Modules (CBM) in 8 proteins

GH1 (3): ABVA83_03165 [XHV80014.1]; ABVA83_07950 [XHV79025.1]; ABVA83_06640 [XHV78773.1]
GH2 (2): ABVA83_07030 (UidA) [XHV78846.1]; ABVA83_07900 [XHV79015.1]
GH3 (1): ABVA83_06995 [XHV78839.1]
GH13 (5): ABVA83_10055 (TreC) [XHV79406.1]; ABVA83_02985 [XHV79981.1]; ABVA83_01830 [XHV79774.1]; ABVA83_01310 (DexB) [XHV79685.1]; ABVA83_09110 [XHV79233.1]
GH23 (1): ABVA83_04985 [XHV80358.1]
GH25 (1): ABVA83_03335 [XHV80048.1]
GH32 (1): ABVA83_08975 [XHV79206.1]
GH35 (1): ABVA83_03635 [XHV80103.1]
GH38 (1): ABVA83_07970 [XHV79029.1]
GH73 (4): ABVA83_04305 [XHV80231.1]; ABVA83_08770 [XHV79169.1]; ABVA83_05080 [XHV80375.1]; ABVA83_04300 [XHV80230.1]
GH77 (1): ABVA83_06500 (MalQ) [XHV78747.1]
GH84 (1): ABVA83_07955 [XHV79026.1]
GH88 (1): ABVA83_03485 [XHV80075.1]
GH92 (1): ABVA83_07940 [XHV79023.1]
GH125 (1): ABVA83_07965 [XHV79028.1]
GHnc (3): ABVA83_10400 [XHV79470.1]; ABVA83_08935 [XHV79198.1]; ABVA83_01575 [XHV79735.1]
GT2 (4): ABVA83_04025 [XHV80175.1]; ABVA83_04015 [XHV80173.1]; ABVA83_04000 [XHV80170.1]; ABVA83_02955 [XHV79976.1]
GT4 (4): ABVA83_03995 (Cps2T) [XHV80169.1]; ABVA83_02990 [XHV79982.1]; ABVA83_02995 [XHV79983.1]; ABVA83_04040 [XHV80178.1]
GT5 (1): ABVA83_03840 (GlgA) [XHV80141.1]
GT28 (1): ABVA83_07545 [XHV78949.1]
GT35 (1): ABVA83_06495 (GlgP) [XHV78746.1]
GT51 (3): ABVA83_00765 (Pbp1B) [XHV79586.1]; ABVA83_09905 (Pbp2A) [XHV79379.1]; ABVA83_08250 (Pbp1A) [XHV79070.1]
GT119 (2): ABVA83_03370 [XHV80055.1]; ABVA83_03720 [XHV80118.1]
PL12 (1): ABVA83_03465 [XHV80071.1]
CE4 (1): ABVA83_07100 [XHV78860.1]
CE9 (1): ABVA83_08420 (NagA) [XHV79103.1]
CBM34+GH13 (1): ABVA83_06550 [XHV78757.1]
CBM41+CBM41+CBM48+GH13 (1): ABVA83_01315 [XHV79686.1]
CBM41+CBM48+GH13 (1): ABVA83_03820 (PulA) [XHV80457.1]
CBM48+GH13 (1): ABVA83_03825 (GlgB) [XHV80138.1]
CBM50 (1): ABVA83_02725 [XHV79939.1]
CBM70+PL8 (1): ABVA83_03515 [XHV80081.1]